# C5-Branched dibasic acid metabolism - Achromobacter aegrifaciens
KEGG pathway aaeg00660
Organism: Achromobacter aegrifaciens (Prokaryotes > Bacteria > Betaproteobacteria > Achromobacter)
Projected from a reference pathway through KEGG orthologs, so not all of it need apply to this organism.
Class: Metabolism > Carbohydrate metabolism

Isoleucine biosynthesis, pyruvate => 2-oxobutanoate (module M00535, partly present):
1. Pyruvate => (R)-2-Methylmalate. Reaction R07399. No gene is listed for this step.
2. (R)-2-Methylmalate <=> 2-Methylmaleate. (R)-2-Methylmalate <=> 2-Methylmaleate + H2O (R03896, EC 4.2.1.35). Catalysed by 3-isopropylmalate/(R)-2-methylmalate dehydratase large subunit: RA224_19400, leuC (RA224_21940), leuC (RA224_31010); 3-isopropylmalate/(R)-2-methylmalate dehydratase small subunit: RA224_19395, leuD (RA224_21935), leuD (RA224_31005).
3. 2-Methylmaleate <=> D-erythro-3-Methylmalate. 2-Methylmaleate + H2O <=> D-erythro-3-Methylmalate (R03898, EC 4.2.1.35). Catalysed by 3-isopropylmalate/(R)-2-methylmalate dehydratase large subunit: RA224_19400, leuC; 3-isopropylmalate/(R)-2-methylmalate dehydratase small subunit: RA224_19395, leuD.
4. D-erythro-3-Methylmalate <=> 2-Oxobutanoate. 2-Oxobutanoate + CO2 + NADH + H+ <=> D-erythro-3-Methylmalate + NAD+ (R00994, EC 1.1.1.85). Catalysed by 3-isopropylmalate dehydrogenase: RA224_13595, leuB (RA224_21930).

Further reactions:
- Pyruvate => (S)-2-Acetolactate. (S)-2-Acetolactate + CO2 <=> 2 Pyruvate (R00226, EC 2.2.1.6). Catalysed by acetolactate synthase I/II/III large subunit: ilvB (RA224_00220), RA224_07395, RA224_07490, RA224_09005, RA224_17535, RA224_17560, RA224_17705, RA224_26655, RA224_28370; acetolactate synthase I/III small subunit: ilvN (RA224_26650).
- Itaconate <=> Itaconyl-CoA. ATP + Itaconate + CoA <=> ADP + Orthophosphate + Itaconyl-CoA (R02404, EC 6.2.1.5). Catalysed by succinyl-CoA synthetase alpha subunit: sucD (RA224_23460); succinyl-CoA synthetase beta subunit: sucC (RA224_23465).
- Itaconyl-CoA <=> Itaconate. Succinyl-CoA + Itaconate <=> Succinate + Itaconyl-CoA (R02407, EC 2.8.3.-). Catalysed by itaconate CoA-transferase: RA224_27840.
- (3S)-Citramalyl-CoA <=> Pyruvate. (3S)-Citramalyl-CoA <=> Acetyl-CoA + Pyruvate (R00237, EC 4.1.3.25). Catalysed by (S)-citramalyl-CoA lyase: RA224_27835.
- (3S)-Citramalyl-CoA <=> Itaconyl-CoA. (3S)-Citramalyl-CoA <=> Itaconyl-CoA + H2O (R02491, EC 4.2.1.56). Catalysed by itaconyl-CoA hydratase / mesaconyl-C4 CoA hydratase: RA224_27845.
- (S)-2-Methylmalate <=> (3S)-Citramalyl-CoA. Succinyl-CoA + (S)-2-Methylmalate <=> Succinate + (3S)-Citramalyl-CoA (R03154, EC 2.8.3.22). Catalysed by itaconate CoA-transferase: RA224_27840.
